Cellular respiration > glycolysis > methylglyoxal degradation > hydroxy-acyl-glutathione hydrolase (GLX2)
Arabidopsis thaliana, MapMan bin assignment (PLAZA 5.0)

Identifier: 2.1.2.2
Parent bin: Cellular respiration > glycolysis > methylglyoxal degradation

Genes assigned to this bin (4):
- GLX2-1 (glyoxalase 2-1)
- GLX2-4 (glyoxalase 2-4)
- GLX2-5 (glyoxalase 2-5)
- GLY2 (Metallo-hydrolase/oxidoreductase superfamily protein)
